Citric Acid Cycle in Kordia algicida OT 1
Subsystem of EMBL GEMs Kordia algicida OT 1, a genome-scale metabolic model of Kordia algicida OT 1. It holds 8 reactions and 11 genes.
The model file names no subsystems; reactions are grouped by the subsystem or pathway that their identifiers have in BiGG, VMH, KEGG or MetaCyc, so a group may be only a fragment of its pathway.

1. Oxoglutarate dehydrogenase (dihydrolipoamide S-succinyltransferase), EC 2.3.1.61
   CoA + S Succinyldihydrolipoamide -> Succinyl-CoA + Dihydrolipoamide  (cytosol)
   Genes: WP_007096332.1 or WP_007096648.1

2. Succinyl-CoA synthetase (ADP-forming), EC 6.2.1.5
   ATP + CoA + Succinate <-> ADP + Phosphate + Succinyl-CoA  (cytosol)
   Genes: WP_007092753.1 and WP_007093667.1

3. Fumarase, EC 4.2.1.2
   Fumarate + H2O <-> L-Malate  (cytosol)
   Genes: WP_007092961.1

4. Malate dehydrogenase, EC 1.1.1.37
   L-Malate + NAD+ <-> H+ + NADH + Oxaloacetate  (cytosol)
   Genes: WP_007094699.1

5. Citrate synthase, EC 2.3.3.3
   Acetyl-CoA + H2O + Oxaloacetate -> Citrate + CoA + H+  (cytosol)
   Genes: WP_007094952.1

6. Aconitase, EC 4.2.1.3
   Citrate <-> Isocitrate  (cytosol)
   Genes: WP_007094066.1

7. Isocitrate dehydrogenase (NADP), EC 1.1.1.42
   Isocitrate + NADP+ <-> 2-Oxoglutarate + CO2 + NADPH  (cytosol)
   Genes: WP_007094264.1

8. 2-Oxogluterate dehydrogenase, EC 2.3.1.61
   2-Oxoglutarate + CoA + NAD+ -> CO2 + NADH + Succinyl-CoA  (cytosol)
   Genes: WP_007093501.1 and WP_007096331.1 and WP_007096332.1

Genes: WP_007094066.1, WP_007096332.1, WP_007096648.1, WP_007093501.1, WP_007096331.1, WP_007094952.1, WP_007092961.1, WP_007094264.1, WP_007094699.1, WP_007092753.1, WP_007093667.1